D-tagatose 6-phosphate degradation in Scopulibacillus darangshiensis

Class: Carbohydrate metabolism. Proteins placed by automatic annotation (unreviewed entries).

Sub-pathway: D-glyceraldehyde 3-phosphate and glycerone phosphate from D-tagatose 6-phosphate
Step 1 of 2: tagatose-6-phosphate kinase (EC 2.7.1.144). Genes: EV207_1489 (A0A4R2NHQ5), EV207_13620 (A0A4R2NL42)
  D-tagatofuranose 6-phosphate + ATP = D-tagatofuranose 1,6-bisphosphate + ADP + H(+) [RHEA:12420]
